MapMan bin: Photosynthesis > calvin cycle > ribulose-1,5-bisphosphat carboxylase/oxygenase (RuBisCo) activity > RuBisCo assembly > assembly factor (RAF2)
Species: Calamus simplicifolius
Database: MapMan bin assignment (PLAZA 5.0)
Identifier: 1.2.1.2.6
Parent bin: Photosynthesis > calvin cycle > ribulose-1,5-bisphosphat carboxylase/oxygenase (RuBisCo) activity > RuBisCo assembly

Genes assigned to this bin (1):
- CALSI_Maker00042992
